Organism: Rattus norvegicus (translated from human by orthology)
Evidence: text mining, prediction, high-throughput screens or automatic expansion of pathway diagrams; not curated as such by hand

Text-mined or predicted regulation:
1. Transcription factors without a cited paper, each regulates transcription of [this gene product]: A0A8I5ZMQ8, A6KC47, Fos, Gata2, Tal1, Tfap2c [PAZAR, DoRothEA confidence D]; A6K7B1, Ep300, Fosl2, Jund, Spi1 [ENCODE-proximal]; A6KIC0, Tgif2, Zfp318, Zhx2 [ReMap, DoRothEA confidence D]; Foxa1 [ENCODE-proximal, PAZAR, DoRothEA confidence D]; Hnf4a [ENCODE-proximal, HOCOMOCO, PAZAR, DoRothEA confidence C]; Hnf4g [ENCODE-proximal, HOCOMOCO, ReMap, DoRothEA confidence C]

Target: Vamp5
Identifier: A0A140TAB7